Organism: Tarenaya hassleriana
Source: MapMan bin assignment (PLAZA 5.0)

Genes assigned to this bin (2):
- THA.LOC104798529
- THA.LOC104814389

MapMan bin: Cell wall organisation > cell wall proteins > hydroxyproline-rich glycoprotein activities > extensin activities > extensin glycosylation > extensin beta-1,3-arabinofuranosyltransferase (XEG113)
Identifier: 21.4.1.3.3.3
Parent bin: Cell wall organisation > cell wall proteins > hydroxyproline-rich glycoprotein activities > extensin activities > extensin glycosylation
